D-alanine biosynthesis in Thomasclavelia spiroformis DSM 1552

Class: Amino-acid biosynthesis. Proteins placed by automatic annotation (unreviewed entries).

Sub-pathway: D-alanine from L-alanine
Step 1 of 1: alanine racemase (EC 5.1.1.1). Genes: alr (CLOSPI_00299, B1BZD3)
  L-alanine = D-alanine [RHEA:20249]
